Organism: Magnolia biondii
Source: MapMan bin assignment (PLAZA 5.0)

Light (47):
MBI07_g20446_MAGBIO, MBI05_g34818_MAGBIO, MBI02_g36351_MAGBIO, MBI01_g40601_MAGBIO, MBI10_g18261_MAGBIO, MBI07_g36336_MAGBIO, MBI15_g32281_MAGBIO, MBI09_g16507_MAGBIO, MBI03_g45146_MAGBIO, MBI18_g03843_MAGBIO, MBI19_g04827_MAGBIO, MBI05_g39036_MAGBIO, MBI16_g47432_MAGBIO, MBI14_g14548_MAGBIO, MBI07_g07807_MAGBIO, MBI16_g31134_MAGBIO, MBI18_g28909_MAGBIO, MBI02_g39064_MAGBIO, MBI14_g08221_MAGBIO, MBI18_g03867_MAGBIO, MBI14_g22131_MAGBIO, MBI04_g08946_MAGBIO, MBI02_g39616_MAGBIO, MBI05_g17476_MAGBIO, MBI05_g08278_MAGBIO,
MBI19_g41131_MAGBIO, MBI03_g46673_MAGBIO, MBI01_g37815_MAGBIO, MBI17_g08360_MAGBIO, MBI18_g03851_MAGBIO, MBI18_g09767_MAGBIO, MBI11_g45017_MAGBIO, MBI07_g09671_MAGBIO, MBI05_g29690_MAGBIO, MBI04_g42668_MAGBIO, MBI01_g41232_MAGBIO, MBI06_g22399_MAGBIO, MBI04_g09741_MAGBIO, MBI19_g25350_MAGBIO, MBI10_g46254_MAGBIO, MBI07_g08928_MAGBIO, MBI19_g03246_MAGBIO, MBI04_g23903_MAGBIO, MBI19_g33770_MAGBIO, MBI11_g32530_MAGBIO, MBI15_g41247_MAGBIO, MBI18_g37556_MAGBIO

Symbiont (42):
MBI04_g47135_MAGBIO, MBI07_g33480_MAGBIO, MBI07_g24769_MAGBIO, MBI14_g41304_MAGBIO, MBI18_g29262_MAGBIO, MBI18_g09201_MAGBIO, MBI07_g34961_MAGBIO, MBI18_g05693_MAGBIO, MBI04_g23898_MAGBIO, MBI12_g12389_MAGBIO, MBI07_g34960_MAGBIO, MBI04_g06839_MAGBIO, MBI08_g09148_MAGBIO, MBI05_g30081_MAGBIO, MBI04_g09745_MAGBIO, MBI08_g42590_MAGBIO, MBI07_g05961_MAGBIO, MBI03_g05988_MAGBIO, MBI09_g14665_MAGBIO, MBI16_g10979_MAGBIO, MBI04_g09713_MAGBIO, MBI19_g20763_MAGBIO, MBI05_g28471_MAGBIO, MBI12_g31185_MAGBIO, MBI07_g11510_MAGBIO,
MBI19_g07232_MAGBIO, MBI16_g10451_MAGBIO, MBI06_g03595_MAGBIO, MBI15_g19750_MAGBIO, MBI16_g36495_MAGBIO, MBI19_g28108_MAGBIO, MBI16_g10978_MAGBIO, MBI18_g03884_MAGBIO, MBI19_g07233_MAGBIO, MBI11_g13059_MAGBIO, MBI04_g35054_MAGBIO, MBI06_g44138_MAGBIO, MBI07_g20442_MAGBIO, MBI04_g04854_MAGBIO, MBI04_g10408_MAGBIO, MBI18_g17312_MAGBIO, MBI07_g20445_MAGBIO

Virus (16):
MBI18_g24802_MAGBIO, MBI02_g28327_MAGBIO, MBI16_g37748_MAGBIO, MBI04_g13865_MAGBIO, MBI07_g35378_MAGBIO, MBI16_g23888_MAGBIO, MBI02_g35757_MAGBIO, MBI04_g13866_MAGBIO, MBI19_g36323_MAGBIO, MBI03_g22271_MAGBIO, MBI17_g34404_MAGBIO, MBI04_g11441_MAGBIO, MBI10_g44684_MAGBIO, MBI10_g46794_MAGBIO, MBI19_g35813_MAGBIO, MBI06_g12308_MAGBIO

Multi-stress (1):
MBI18_g21824_MAGBIO

Carbon dioxide (4):
MBI16_g19911_MAGBIO, MBI16_g24704_MAGBIO, MBI16_g36057_MAGBIO, MBI19_g29449_MAGBIO

Gravity (13):
MBI05_g04040_MAGBIO, MBI07_g07941_MAGBIO, MBI11_g05335_MAGBIO, MBI13_g00700_MAGBIO, MBI14_g41052_MAGBIO, MBI15_g33469_MAGBIO, MBI16_g06600_MAGBIO, MBI16_g17834_MAGBIO, MBI16_g17953_MAGBIO, MBI16_g36427_MAGBIO, MBI16_g46688_MAGBIO, MBI17_g39657_MAGBIO, MBI19_g05294_MAGBIO

Temperature (28):
MBI02_g18932_MAGBIO, MBI19_g09382_MAGBIO, MBI04_g37685_MAGBIO, MBI07_g07807_MAGBIO, MBI10_g04880_MAGBIO, MBI04_g45832_MAGBIO, MBI15_g43613_MAGBIO, MBI19_g03246_MAGBIO, MBI07_g14440_MAGBIO, MBI15_g02684_MAGBIO, MBI04_g41030_MAGBIO, MBI07_g00475_MAGBIO, MBI12_g11811_MAGBIO, MBI04_g41032_MAGBIO, MBI12_g35623_MAGBIO, MBI04_g12218_MAGBIO, MBI04_g14405_MAGBIO, MBI02_g05007_MAGBIO, MBI18_g37556_MAGBIO, MBI11_g11866_MAGBIO, MBI07_g34676_MAGBIO, MBI14_g04427_MAGBIO, MBI05_g05279_MAGBIO, MBI07_g41893_MAGBIO, MBI15_g46597_MAGBIO,
MBI04_g22608_MAGBIO, MBI18_g24218_MAGBIO, MBI04_g42597_MAGBIO

Drought (3):
MBI14_g38619_MAGBIO, MBI13_g33580_MAGBIO, MBI13_g46508_MAGBIO

Salinity (12):
MBI04_g33808_MAGBIO, MBI04_g34132_MAGBIO, MBI05_g22049_MAGBIO, MBI07_g28241_MAGBIO, MBI07_g39843_MAGBIO, MBI12_g33081_MAGBIO, MBI13_g17879_MAGBIO, MBI13_g26466_MAGBIO, MBI14_g46785_MAGBIO, MBI15_g38537_MAGBIO, MBI16_g05922_MAGBIO, MBI19_g16173_MAGBIO

Toxic compounds (13):
MBI18_g11287_MAGBIO, MBI17_g25955_MAGBIO, MBI07_g30176_MAGBIO, MBI09_g14147_MAGBIO, MBI14_g06235_MAGBIO, MBI08_g41939_MAGBIO, MBI13_g34921_MAGBIO, MBI10_g13792_MAGBIO, MBI14_g20106_MAGBIO, MBI14_g20107_MAGBIO, MBI14_g36018_MAGBIO, MBI07_g19430_MAGBIO, MBI06_g04174_MAGBIO

Damage (2):
MBI02_g35951_MAGBIO, MBI16_g00669_MAGBIO

Pathogen (68):
MBI02_g39614_MAGBIO, MBI14_g16768_MAGBIO, MBI02_g25435_MAGBIO, MBI12_g16731_MAGBIO, MBI16_g39634_MAGBIO, MBI16_g41813_MAGBIO, MBI18_g32095_MAGBIO, MBI14_g07052_MAGBIO, MBI14_g37030_MAGBIO, MBI14_g06267_MAGBIO, MBI14_g37029_MAGBIO, MBI19_g09830_MAGBIO, MBI18_g44236_MAGBIO, MBI13_g01663_MAGBIO, MBI19_g26575_MAGBIO, MBI19_g20795_MAGBIO, MBI18_g24958_MAGBIO, MBI11_g09066_MAGBIO, MBI02_g34267_MAGBIO, MBI14_g06264_MAGBIO, MBI11_g29218_MAGBIO, MBI01_g20342_MAGBIO, MBI14_g43303_MAGBIO, MBI18_g17519_MAGBIO, MBI05_g22023_MAGBIO,
MBI14_g38411_MAGBIO, MBI11_g07441_MAGBIO, MBI14_g42479_MAGBIO, MBI13_g34048_MAGBIO, MBI16_g42519_MAGBIO, MBI05_g22026_MAGBIO, MBI14_g07049_MAGBIO, MBI14_g21553_MAGBIO, MBI14_g37189_MAGBIO, MBI02_g13018_MAGBIO, MBI18_g38542_MAGBIO, MBI18_g10959_MAGBIO, MBI18_g44237_MAGBIO, MBI14_g44231_MAGBIO, MBI14_g07046_MAGBIO, MBI14_g17349_MAGBIO, MBI16_g05839_MAGBIO, MBI04_g14270_MAGBIO, MBI07_g06435_MAGBIO, MBI18_g44238_MAGBIO, MBI16_g12448_MAGBIO, MBI15_g01639_MAGBIO, MBI14_g07044_MAGBIO, MBI13_g08982_MAGBIO, MBI18_g41997_MAGBIO,
MBI08_g10607_MAGBIO, MBI15_g22637_MAGBIO, MBI16_g24703_MAGBIO, MBI14_g02377_MAGBIO, MBI01_g31982_MAGBIO, MBI05_g27046_MAGBIO, MBI06_g26879_MAGBIO, MBI02_g10994_MAGBIO, MBI05_g05137_MAGBIO, MBI01_g15745_MAGBIO, MBI19_g16141_MAGBIO, MBI14_g42477_MAGBIO, MBI07_g36510_MAGBIO, MBI19_g09305_MAGBIO, MBI16_g38905_MAGBIO, MBI19_g29455_MAGBIO, MBI14_g35556_MAGBIO, MBI03_g28477_MAGBIO

MapMan bin: External stimuli response
Identifier: 26
Child terms with annotated genes: External stimuli response > light (47); External stimuli response > symbiont (42); External stimuli response > virus (16); External stimuli response > multi-stress (1); External stimuli response > carbon dioxide (4); External stimuli response > gravity (13); External stimuli response > temperature (28); External stimuli response > drought (3); External stimuli response > salinity (12); External stimuli response > toxic compounds (13); External stimuli response > damage (2); External stimuli response > pathogen (68)
